Protein lipoylation via endogenous pathway in Cyanidioschyzon merolae strain 10D

Class: Protein modification. Proteins placed by automatic annotation (unreviewed entries).

Sub-pathway: protein N(6)-(lipoyl)lysine from octanoyl-[acyl-carrier-protein]
Step 2 of 2: lipoyl synthase (EC 2.8.1.8). Genes: CYME_CMQ441C (M1UW11), CYME_CML179C (M1V8N6)
  [[Fe-S] cluster scaffold protein carrying a second [4Fe-4S](2+) cluster] + N(6)-octanoyl-L-lysyl-[protein] + 2 oxidized [2Fe-2S]-[ferredoxin] + 2 S-adenosyl-L-methionine + 4 H(+) = [[Fe-S] cluster scaffold protein] + N(6)-[(R)-dihydrolipoyl]-L-lysyl-[protein] + 4 Fe(3+) + 2 hydrogen sulfide + 2 5'-deoxyadenosine + 2 L-methionine + 2 reduced [2Fe-2S]-[ferredoxin] [RHEA:16585]

Not placed at a step:
Other members. Genes: CYME_CML014C (M1V8I1), CYME_CMR277C (M1VGY6)
